One subsystem of iCEL1273 (Mouse-GEM), a genome-scale metabolic model of Caenorhabditis elegans: 7 reactions and 5 genes.

reaction | equation | compartment | EC | gene rule | PMID
cobalamin transport into cytosol | ATP [cytosol] + H2O [cytosol] + Cob(I)alamin [extracellular] -> ADP [cytosol] + H+ [cytosol] + Phosphate [cytosol] + Cob(I)alamin [cytosol] | several | - | TBD | -
cobalamin transport into mitochondria | Cob(I)alamin [cytosol] <-> Cob(I)alamin [mitochondria] | several | - | ND | -
ATP:cob(I)alamin Co-beta-adenosyltransferase | H+ + ATP + Cob(I)alamin <-> Adenosylcobalamin + Inorganic triphosphate | mitochondria | - | mmab-1 or mmad-1 | -
vitamin B12 demand (adocbl form) | Adenosylcobalamin -> | mitochondria | - | NA | -
adenosylcobalamin transport into mitochondria | Adenosylcobalamin [cytosol] <-> Adenosylcobalamin [mitochondria] | several | - | ND | -
vitamin B12 demand (cbl1 form) | Cob(I)alamin -> | mitochondria | - | NA | -
adenosylcobalamin transport into cytosol | ATP [cytosol] + H2O [cytosol] + Adenosylcobalamin [extracellular] -> ADP [cytosol] + H+ [cytosol] + Phosphate [cytosol] + Adenosylcobalamin [cytosol] | several | - | ND | -

Genes: mmab-1, mmad-1, NA, TBD, ND

Subsystem: Vitamin B12 metabolism